Pathway: One carbon pool by folate - Enterococcus gallinarum
KEGG pathway ega00670
Organism: Enterococcus gallinarum (Prokaryotes > Bacteria > Bacilli > Enterococcus)
Projected from a reference pathway through KEGG orthologs, so not all of it need apply to this organism.
Class: Metabolism > Metabolism of cofactors and vitamins

[C1-unit interconversion, prokaryotes (module M00140, complete in this genome)]
1. Tetrahydrofolate <=> 5,10-Methylenetetrahydrofolate. 5,10-Methylenetetrahydrofolate + Glycine + H2O <=> Tetrahydrofolate + L-Serine (R00945, EC 2.1.2.1). Catalysed by glycine hydroxymethyltransferase: glyA (AL523_02815).
2. 5,10-Methylenetetrahydrofolate <=> 5,10-Methenyltetrahydrofolate. 5,10-Methylenetetrahydrofolate + NADP+ <=> 5,10-Methenyltetrahydrofolate + NADPH (R01220, EC 1.5.1.5). Catalysed by methylenetetrahydrofolate dehydrogenase (NADP+) / methenyltetrahydrofolate cyclohydrolase: AL523_15235.
3. 5,10-Methenyltetrahydrofolate <=> 10-Formyltetrahydrofolate. 5,10-Methenyltetrahydrofolate + H2O <=> 10-Formyltetrahydrofolate + H+ (R01655, EC 3.5.4.9). Catalysed by methylenetetrahydrofolate dehydrogenase (NADP+) / methenyltetrahydrofolate cyclohydrolase: AL523_15235.
4. 10-Formyltetrahydrofolate <=> Tetrahydrofolate. Tetrahydrofolate + Formate + ATP <=> ADP + Orthophosphate + 10-Formyltetrahydrofolate (R00943, EC 6.3.4.3). Catalysed by formate--tetrahydrofolate ligase: AL523_13475.

[Further reactions]
  5,10-Methylenetetrahydrofolate <=> Dihydrofolate. dUMP + 5,10-Methylenetetrahydrofolate <=> Dihydrofolate + dTMP (R02101, EC 2.1.1.45). Catalysed by thymidylate synthase: AL523_10865.
  Dihydrofolate <=> Tetrahydrofolate. Tetrahydrofolate + NAD+ <=> Dihydrofolate + NADH + H+ (R00936, EC 1.5.1.3). Catalysed by dihydrofolate reductase: AL523_10875.
  Dihydrofolate <=> Tetrahydrofolate. Tetrahydrofolate + NADP+ <=> Dihydrofolate + NADPH + H+ (R00939, EC 1.5.1.3). Catalysed by dihydrofolate reductase: AL523_10875.
  Folinic acid => 5,10-Methenyltetrahydrofolate. ATP + Folinic acid + H+ <=> ADP + Orthophosphate + 5,10-Methenyltetrahydrofolate (R02301, EC 6.3.3.2). Catalysed by 5-formyltetrahydrofolate cyclo-ligase: AL523_10375.
  5,10-Methenyltetrahydrofolate => Tetrahydrofolate. 5'-Phosphoribosylglycinamide + 5,10-Methenyltetrahydrofolate + H2O <=> 5'-Phosphoribosyl-N-formylglycinamide + Tetrahydrofolate (R04326, EC 2.1.2.2). Catalysed by phosphoribosylglycinamide formyltransferase 1: AL523_11925.
  10-Formyltetrahydrofolate => Tetrahydrofolate. L-Methionyl-tRNA + 10-Formyltetrahydrofolate <=> Tetrahydrofolate + N-Formylmethionyl-tRNA (R03940, EC 2.1.2.9). Catalysed by methionyl-tRNA formyltransferase: AL523_04655.
  10-Formyltetrahydrofolate <=> Tetrahydrofolate. 10-Formyltetrahydrofolate + 5'-Phosphoribosylglycinamide <=> Tetrahydrofolate + 5'-Phosphoribosyl-N-formylglycinamide (R04325, EC 2.1.2.2). Catalysed by phosphoribosylglycinamide formyltransferase 1: AL523_11925.
  10-Formyltetrahydrofolate <=> Tetrahydrofolate. 10-Formyltetrahydrofolate + 1-(5'-Phosphoribosyl)-5-amino-4-imidazolecarboxamide <=> Tetrahydrofolate + 1-(5'-Phosphoribosyl)-5-formamido-4-imidazolecarboxamide (R04560, EC 2.1.2.3). Catalysed by phosphoribosylaminoimidazolecarboxamide formyltransferase / IMP cyclohydrolase: purH (AL523_11930).
  Folate => Tetrahydrofolate. Tetrahydrofolate + 2 NAD+ <=> Folate + 2 NADH + 2 H+ (R00937, EC 1.5.1.3). Catalysed by dihydrofolate reductase: AL523_10875.
  Folate => Tetrahydrofolate. Tetrahydrofolate + 2 NADP+ <=> Folate + 2 NADPH + 2 H+ (R00940, EC 1.5.1.3). Catalysed by dihydrofolate reductase: AL523_10875.
  Folate <=> Dihydrofolate. Dihydrofolate + NAD+ <=> Folate + NADH + H+ (R02235, EC 1.5.1.3). Catalysed by dihydrofolate reductase: AL523_10875.
  Folate <=> Dihydrofolate. Dihydrofolate + NADP+ <=> Folate + NADPH + H+ (R02236, EC 1.5.1.3). Catalysed by dihydrofolate reductase: AL523_10875.

[Modules complete in this genome]
  C1-unit interconversion, prokaryotes (M00140)
